A KEGG organism pathway
Organism: Wielerella bovis (Prokaryotes > Bacteria > Betaproteobacteria > Wielerella)
The steps and any description are KEGG's general ones. This genome's genes are matched to them by orthology.

## Reaction sequence 1 (genes listed for only part of it)
1) UDP-N-acetyl-alpha-D-glucosamine => UDP-3-O-(3-hydroxytetradecanoyl)-N-acetylglucosamine. (3R)-3-Hydroxytetradecanoyl-[acyl-carrier protein] + UDP-N-acetyl-alpha-D-glucosamine <=> Acyl-carrier protein + UDP-3-O-(3-hydroxytetradecanoyl)-N-acetylglucosamine (R04567, EC 2.3.1.129). Catalysed by UDP-N-acetylglucosamine acyltransferase: lpxA (MIS45_00985).
2) UDP-3-O-(3-hydroxytetradecanoyl)-N-acetylglucosamine => UDP-3-O-(3-hydroxytetradecanoyl)-D-glucosamine. UDP-3-O-(3-hydroxytetradecanoyl)-N-acetylglucosamine + H2O <=> UDP-3-O-(3-hydroxytetradecanoyl)-D-glucosamine + Acetate (R04587, EC 3.5.1.108). Catalysed by UDP-3-O-[3-hydroxymyristoyl] N-acetylglucosamine deacetylase: lpxC (MIS45_00950).
3) UDP-3-O-(3-hydroxytetradecanoyl)-D-glucosamine => UDP-2,3-bis(3-hydroxytetradecanoyl)glucosamine. UDP-3-O-(3-hydroxytetradecanoyl)-D-glucosamine + (3R)-3-Hydroxytetradecanoyl-[acyl-carrier protein] <=> UDP-2,3-bis(3-hydroxytetradecanoyl)glucosamine + Acyl-carrier protein (R04550, EC 2.3.1.191). Catalysed by UDP-3-O-[3-hydroxymyristoyl] glucosamine N-acyltransferase: lpxD (MIS45_01270).
4) UDP-2,3-bis(3-hydroxytetradecanoyl)glucosamine => Lipid X. UDP-2,3-bis(3-hydroxytetradecanoyl)glucosamine + H2O <=> UMP + Lipid X (R04549, EC 3.6.1.54). Catalysed by UDP-2,3-diacylglucosamine hydrolase: MIS45_04640.
5) UDP-2,3-bis(3-hydroxytetradecanoyl)glucosamine + Lipid X => Lipid A disaccharide. UDP-2,3-bis(3-hydroxytetradecanoyl)glucosamine + Lipid X <=> UDP + Lipid A disaccharide (R04606, EC 2.4.1.182). Catalysed by lipid-A-disaccharide synthase: lpxB (MIS45_00550).
6) Lipid A disaccharide => 2,3,2'3'-Tetrakis(3-hydroxytetradecanoyl)-D-glucosaminyl-1,6-beta-D-glucosamine 1,4'-bisphosphate. ATP + Lipid A disaccharide <=> ADP + 2,3,2'3'-Tetrakis(3-hydroxytetradecanoyl)-D-glucosaminyl-1,6-beta-D-glucosamine 1,4'-bisphosphate (R04657, EC 2.7.1.130). Catalysed by tetraacyldisaccharide 4'-kinase: lpxK (MIS45_09975).
7) 2,3,2'3'-Tetrakis(3-hydroxytetradecanoyl)-D-glucosaminyl-1,6-beta-D-glucosamine 1,4'-bisphosphate => 3-Deoxy-D-manno-octulosonyl-lipid IV(A). 2,3,2'3'-Tetrakis(3-hydroxytetradecanoyl)-D-glucosaminyl-1,6-beta-D-glucosamine 1,4'-bisphosphate + CMP-3-deoxy-D-manno-octulosonate <=> 3-Deoxy-D-manno-octulosonyl-lipid IV(A) + CMP (R04658, EC 2.4.99.12). Catalysed by 3-deoxy-D-manno-octulosonic-acid transferase: waaA (MIS45_02070).
8) 3-Deoxy-D-manno-octulosonyl-lipid IV(A) => KDO2-lipid IVA. 3-Deoxy-D-manno-octulosonyl-lipid IV(A) + CMP-3-deoxy-D-manno-octulosonate <=> KDO2-lipid IVA + CMP (R05074, EC 2.4.99.13). Catalysed by 3-deoxy-D-manno-octulosonic-acid transferase: waaA.
9) KDO2-lipid IVA => Lauroyl-KDO2-lipid IV(A). Dodecanoyl-[acyl-carrier protein] + KDO2-lipid IVA <=> Lauroyl-KDO2-lipid IV(A) + Acyl-carrier protein (R05146, EC 2.3.1.241). Catalysed by Kdo2-lipid IVA lauroyltransferase/acyltransferase: MIS45_04940, MIS45_07495.
10) Lauroyl-KDO2-lipid IV(A) => KDO2-lipid A. Reaction R05075. No gene is listed for this step.

## Further reactions
* D-Arabinose 5-phosphate => 3-Deoxy-D-manno-octulosonate 8-phosphate. 3-Deoxy-D-manno-octulosonate 8-phosphate + Orthophosphate <=> Phosphoenolpyruvate + D-Arabinose 5-phosphate + H2O (R03254, EC 2.5.1.55). Catalysed by 2-dehydro-3-deoxyphosphooctonate aldolase (KDO 8-P synthase): kdsA (MIS45_08190).
* 3-Deoxy-D-manno-octulosonate 8-phosphate => 3-Deoxy-D-manno-octulosonate. 3-Deoxy-D-manno-octulosonate 8-phosphate + H2O <=> 3-Deoxy-D-manno-octulosonate + Orthophosphate (R03350, EC 3.1.3.45). Catalysed by 3-deoxy-D-manno-octulosonate 8-phosphate phosphatase (KDO 8-P phosphatase): MIS45_08200.
* 3-Deoxy-D-manno-octulosonate => CMP-3-deoxy-D-manno-octulosonate. CTP + 3-Deoxy-D-manno-octulosonate <=> Diphosphate + CMP-3-deoxy-D-manno-octulosonate (R03351, EC 2.7.7.38). Catalysed by 3-deoxy-manno-octulosonate cytidylyltransferase (CMP-KDO synthetase): kdsB (MIS45_09960).
* Sedoheptulose 7-phosphate <=> D-glycero-beta-D-manno-Heptose 7-phosphate (R05645, EC 5.3.1.28). Catalysed by D-sedoheptulose 7-phosphate isomerase: MIS45_05575.
* D-glycero-beta-D-manno-Heptose 7-phosphate => D-glycero-beta-D-manno-Heptose 1,7-bisphosphate. ATP + D-glycero-beta-D-manno-Heptose 7-phosphate <=> ADP + D-glycero-beta-D-manno-Heptose 1,7-bisphosphate (R05646, EC 2.7.1.167). Catalysed by D-glycero-beta-D-manno-heptose-7-phosphate kinase: rfaE1 (MIS45_05405).
* D-glycero-beta-D-manno-Heptose 1,7-bisphosphate => D-glycero-beta-D-manno-Heptose 1-phosphate. D-glycero-beta-D-manno-Heptose 1,7-bisphosphate + H2O <=> D-glycero-beta-D-manno-Heptose 1-phosphate + Orthophosphate (R05647, EC 3.1.3.82). Catalysed by D-glycero-D-manno-heptose 1,7-bisphosphate phosphatase: gmhB (MIS45_08145).
* D-glycero-beta-D-manno-Heptose 1-phosphate => ADP-D-glycero-beta-D-manno-heptose. ATP + D-glycero-beta-D-manno-Heptose 1-phosphate <=> Diphosphate + ADP-D-glycero-beta-D-manno-heptose (R05644, EC 2.7.7.70). Catalysed by D-glycero-beta-D-manno-heptose 1-phosphate adenylyltransferase: MIS45_08565.
* ADP-D-glycero-beta-D-manno-heptose <=> ADP-L-glycero-beta-D-manno-heptose (R05176, EC 5.1.3.20). Catalysed by ADP-L-glycero-D-manno-heptose 6-epimerase: rfaD (MIS45_07770).
* Sedoheptulose 7-phosphate <=> D-glycero-alpha-D-manno-Heptose 7-phosphate (R09769, EC 5.3.1.28). Catalysed by D-sedoheptulose 7-phosphate isomerase: MIS45_05575.
* D-glycero-alpha-D-manno-Heptose 1,7-bisphosphate => D-glycero-alpha-D-manno-Heptose 1-phosphate. D-glycero-alpha-D-manno-Heptose 1,7-bisphosphate + H2O <=> D-glycero-alpha-D-manno-Heptose 1-phosphate + Orthophosphate (R09771, EC 3.1.3.83). Catalysed by D-glycero-D-manno-heptose 1,7-bisphosphate phosphatase: gmhB.
* Octadecanoyl-[acyl-carrier protein] + H. pylori KDO2-lipid IVA <=> Stearoyl-KDO2-lipid IVA + Acyl-carrier protein (R12193, EC 2.3.1.-). Catalysed by Kdo2-lipid IVA lauroyltransferase/acyltransferase: MIS45_04940, MIS45_07495.
* D-Arabinose 5-phosphate <=> D-Ribulose 5-phosphate (R01530, EC 5.3.1.13). Catalysed by arabinose-5-phosphate isomerase: MIS45_08195.
* 3-Deoxy-D-manno-octulosonyl-lipid IV(A) + CMP-3-deoxy-D-manno-octulosonate <=> Di[3-deoxy-D-manno-octulosonyl]-lipid IV(A) + CMP (R06285, EC 2.4.99.13). Catalysed by 3-deoxy-D-manno-octulosonic-acid transferase: waaA.

## Other genes on the map
* waaC (MIS45_00695): lipopolysaccharide heptosyltransferase I [K02841; EC 2.4.99.23]
* waaF (MIS45_06605): lipopolysaccharide heptosyltransferase II [K02843; EC 2.4.99.24]
* rfaQ (MIS45_08425): putative lipopolysaccharide heptosyltransferase III [K02849; EC 2.4.99.25]

The pathway described above: Lipopolysaccharide biosynthesis - Wielerella bovis
KEGG pathway wbo00540
Class: Metabolism > Glycan biosynthesis and metabolism

Lipopolysaccharide (LPS) is the major component of the outer membrane of Gram-negative bacteria consisting of three domains: a hydrophobic anchor called lipid A, a non-repeating core oligosaccharide (OS) and a repetitive glycan polymer called O-antigen or O-polysaccharide (O-PS). The enzymes for the biosynthesis of lipid A are well conserved among Gram-negative bacterial species. The core OS connecting lipid A with O-antigen is divided into inner and outer parts. Five core types, K-12 and R1-R4, are identified in Escherichia coli, with the common inner part composed of Kdo (ketodeoxyoctulosonic acid) and Hep (heptose) residues and the outer part made of various sugar residues. O-antigen is the most variable part used for serotyping of pathogenic Escherichia coli, where about 170 types are known. All three domains are involved in toxicity, pathogenicity, antimicrobial resistance and other activities.
